L-phenylalanine degradation in Micromonospora echinaurantiaca

Class: Amino-acid degradation. Proteins placed by automatic annotation (unreviewed entries).

Other members. Genes: GA0070609_5461 (A0A1C5K5K7)
